Valine, leucine, and isoleucine metabolism in Uliginosibacterium gangwonense DSM 18521
Subsystem of EMBL GEMs Uliginosibacterium gangwonense DSM 18521, a genome-scale metabolic model of Uliginosibacterium gangwonense DSM 18521. It holds 15 reactions and 17 genes.
The model file names no subsystems; reactions are grouped by the subsystem or pathway that their identifiers have in BiGG, VMH, KEGG or MetaCyc, so a group may be only a fragment of its pathway.

1. Acetolactate synthase (ACLS), EC 2.2.1.6
   H+ + 2 Pyruvate → (S)-2-Acetolactate + CO2  (cytosol)
   Genes: (WP_018606327.1 and WP_018606329.1) or (WP_018608316.1 and WP_018608317.1)

2. Ketol-acid reductoisomerase (2,3-dihydroxy-3-methylbutanoate) (KARA1), EC 1.1.1.86
   (R)-2,3-Dihydroxy-3-methylbutanoate + NADP+ ⇌ (S)-2-Acetolactate + H+ + NADPH  (cytosol)
   Genes: WP_018608315.1

3. Dihydroxy-acid dehydratase (2,3-dihydroxy-3-methylbutanoate) (DHAD1), EC 4.2.1.9
   (R)-2,3-Dihydroxy-3-methylbutanoate → 3-Methyl-2-oxobutanoate + H2O  (cytosol)
   Genes: WP_018604520.1

4. 2-isopropylmalate synthase (IPPS), EC 2.3.3.13
   3-Methyl-2-oxobutanoate + Acetyl-CoA + H2O → 3-Carboxy-3-hydroxy-4-methylpentanoate + CoA + H+  (cytosol)
   Genes: WP_018606271.1 or WP_018608313.1 or WP_026259079.1

5. 2-isopropylmalate hydratase (IPPMIb), EC 4.2.1.33
   2-Isopropylmaleate + H2O ⇌ 3-Carboxy-3-hydroxy-4-methylpentanoate  (cytosol)
   Genes: WP_018609932.1 or (WP_018604658.1 and WP_018604660.1) or (WP_018604658.1 and WP_018609933.1) or (WP_018609932.1 and WP_018609933.1)

6. Valine transaminase (VALTA), EC 2.6.1.6
   2-Oxoglutarate + L-Valine ⇌ 3-Methyl-2-oxobutanoate + L-Glutamate  (cytosol)
   Genes: WP_018605362.1

7. Isoleucine transaminase (ILETA), EC 2.6.1.42
   2-Oxoglutarate + L-Isoleucine ⇌ (S)-3-Methyl-2-oxopentanoate + L-Glutamate  (cytosol)
   Genes: WP_018605362.1

8. Leucine transaminase (irreversible) (LEUTAi), EC 2.6.1.67
   4-Methyl-2-oxopentanoate + L-Glutamate → 2-Oxoglutarate + L-Leucine  (cytosol)
   Genes: WP_018605362.1 or WP_018608842.1

9. 3-isopropylmalate dehydrogenase (IPMD), EC 1.1.1.85
   3-Carboxy-2-hydroxy-4-methylpentanoate + NAD+ → 3-Carboxy-4-methyl-2-oxopentanoate + H+ + NADH  (cytosol)
   Genes: WP_018606434.1

10. 2-Oxo-4-methyl-3-carboxypentanoate decarboxylation (OMCDC), EC 1.1.1.85
   3-Carboxy-4-methyl-2-oxopentanoate + H+ → 4-Methyl-2-oxopentanoate + CO2  (cytosol)
   Genes: none (spontaneous)

11. 3-isopropylmalate dehydratase (IPPMIa), EC 4.2.1.33
   3-Carboxy-2-hydroxy-4-methylpentanoate ⇌ 2-Isopropylmaleate + H2O  (cytosol)
   Genes: WP_018609932.1 or (WP_018604658.1 and WP_018604660.1) or (WP_018604658.1 and WP_018609933.1) or (WP_018609932.1 and WP_018609933.1)

12. L-threonine deaminase (THRD_L), EC 4.3.1.19
   L-Threonine → 2-Oxobutanoate + Ammonium  (cytosol)
   Genes: WP_018605308.1

13. 2-aceto-2-hydroxybutanoate synthase (ACHBS), EC 2.2.1.6
   2-Oxobutanoate + H+ + Pyruvate → (S)-2-Aceto-2-hydroxybutanoate + CO2  (cytosol)
   Genes: (WP_018606327.1 and WP_018606329.1) or (WP_018608316.1 and WP_018608317.1)

14. Ketol-acid reductoisomerase (2-Acetolactate) (KARA2), EC 1.1.1.86
   (S)-2-Aceto-2-hydroxybutanoate + H+ + NADPH ⇌ (R)-2,3-Dihydroxy-3-methylpentanoate + NADP+  (cytosol)
   Genes: WP_018608315.1

15. Dihydroxy-acid dehydratase (2,3-dihydroxy-3-methylpentanoate) (DHAD2), EC 4.2.1.9
   (R)-2,3-Dihydroxy-3-methylpentanoate → (S)-3-Methyl-2-oxopentanoate + H2O  (cytosol)
   Genes: WP_018604520.1

Genes: WP_018606327.1, WP_018606329.1, WP_018608316.1, WP_018608317.1, WP_018604520.1, WP_018605362.1, WP_018606434.1, WP_018609932.1, WP_018604658.1, WP_018604660.1, WP_018609933.1, WP_018606271.1, WP_018608313.1, WP_026259079.1, WP_018608315.1, WP_018608842.1, WP_018605308.1